Flagellar assembly - Paenibacillus naphthalenovorans
KEGG pathway pnp02040
Organism: Paenibacillus naphthalenovorans (Prokaryotes > Bacteria > Bacilli > Paenibacillus)
Projected from a reference pathway through KEGG orthologs, so not all of it need apply to this organism.
Class: Cellular Processes > Cell motility

[Genes]
* IJ22_12540: flagellar hook-basal body protein FliE [K02408]
* IJ22_12550: flagellar M-ring protein FliF [K02409]
* IJ22_12560: flagellar motor switch protein FliG [K02410]
* IJ22_12570: flagellar biosynthesis protein [K02411]
* IJ22_12580: ATP synthase [K02412; EC 7.4.2.8]
* IJ22_12590: flagellar export protein FliJ [K02413]
* IJ22_12610: flagellar hook-length control protein FliK [K02414]
* IJ22_12660: flagellar basal body-associated protein FliL [K02415]
* IJ22_12670: flagellar motor switch protein FliM [K02416]
* IJ22_12680: flagellar motor switch protein FliN [K02417]
* IJ22_12700: flagellar biosynthesis protein FliO [K02418]
* IJ22_12710: flagellar biosynthesis protein FliP [K02419]
* IJ22_12720: flagellar biosynthesis protein FliQ [K02420]
* IJ22_12730: flagellar biosynthesis protein FliR [K02421]
* IJ22_12750: flagellar biosynthesis protein FlhA [K02400]
* IJ22_12740: flagellar biosynthesis protein FlhB [K02401]
* IJ22_12520: flagellar biosynthesis protein FlgB [K02387]
* IJ22_12530: flagellar basal body rod protein FlgC [K02388]
* IJ22_12620: flagellar hook capping protein [K02389]
* IJ22_12640: flagellar basal body rod protein FlgG [K02390]
* IJ22_42100: flagellar basal body rod protein [K02391]
* IJ22_42090: flagellar hook-basal body protein [K02392]
* IJ22_41870: flagellar hook protein FlgK [K02396]
* IJ22_41860: flagellar hook protein FlgL [K02397]
* IJ22_40500: flagellin [K02406]
* IJ22_40510: flagellin [K02406]
* IJ22_41820: flagellin [K02406]
* IJ22_48300: flagellin [K02406]
* IJ22_34290: hypothetical protein [K02407]
* IJ22_41730: flagellar hook-associated 2 domain-containing protein [K02407]
* IJ22_41720: flagellar export chaperone FliS [K02422]
* IJ22_02890: flagellar motor protein MotA [K02556]
* IJ22_41480: flagellar motor protein MotA [K02556]
* IJ22_02900: flagellar motor protein MotB [K02557]
* IJ22_41490: flagellar motor protein [K02557]
* IJ22_41890: flagellar biosynthesis anti-sigma factor FlgM [K02398]
* IJ22_09400: RNA polymerase sigma factor RpoD [K03086]
* IJ22_49580: RNA polymerase sigma-54 factor [K03092]
* IJ22_12840: RNA polymerase sigma factor SigD [K02405]
